# Dock10
Organism: Rattus norvegicus (translated from human by orthology)
Evidence: text mining, prediction, high-throughput screens or automatic expansion of pathway diagrams; not curated as such by hand
Identifier: A0A8I6ADN8

Text-mined or predicted regulation:
1. A0A0G2JSI8 regulates transcription of Dock10 [HTRIdb, ReMap, DoRothEA confidence D; PMID 20610535]
2. Transcription factors without a cited paper, each regulates transcription of Dock10: A0A0G2JXN7, A0A8I6AKC1, A6HIJ2, Eomes, Maf, Runx1, Runx2, Runx3, Tcf7 [ARACNe-GTEx, ReMap, DoRothEA confidence C]; A0A8I5ZMQ8, E2f4, Egr1, Esr1, Prdm14, Tfap2c [PAZAR, DoRothEA confidence D]; A0A8I5ZMT2, A0A8I5ZW83, A0A8I5ZY95, A6HID6, A6HJ62, A6ILF7, A6IUK8, Arnt, Atf2, B0BMU5, Bach2, Batf, Bcl11a, Bcl6, Brf2, Crem, Ebf1, Erg, Etv6, Fos, Fosl1, Fosl2, Foxm1, Foxo1, Foxp1, Gtf2b, Irf1, Jun, Lhx2, Mafb, Mef2a, Mef2c, Meis1, Myod1, Nfatc1, Nfic, Nfkb1, Nfkb2, Nme2, Nr3c1, Nr4a1, Otx2, Pax5, Pdx1, Rbpj, Rela, Relb, Smad3, Sox11, Stat5b, Tcf12, Terf1, Terf2, Tp53, Znf750 [ReMap, DoRothEA confidence D]; A6IHU9, Foxa1, Gata2, Gata3, Mitf, Tal1 [PAZAR, ReMap, DoRothEA confidence B]; Cebpb [ENCODE-distal, ReMap, DoRothEA confidence D]; Ep300, Max, Myc [ENCODE-distal]; Ets1 [ARACNe-GTEx, PAZAR, DoRothEA confidence D]; Pax6 [HOCOMOCO, ReMap, DoRothEA confidence C]; Pou4f2 [JASPAR, ReMap, DoRothEA confidence C]; Spi1 [ARACNe-GTEx, PAZAR, ReMap, DoRothEA confidence B]